Oxidoreductases: acting on other nitrogenous compounds as donors (EC 1.7) in the metabolic network bigg_Recon3D of Homo sapiens (Human)

- Urate:Oxygen Oxidoreductase (HMR_6611): urate + O2 + H2O <=> (S)-5-hydroxyisourate + H2O2 [cytoplasm]. EC 1.7.3.3
- GMP reductase (GMPR): GMP + NADPH + 2 H(+) <=> IMP + NADP(+) + NH4(+) [cytoplasm]. Genes: GMPR or GMPR2. EC 1.7.1.7
